Organism: Pseudideonella sakaiensis. Proteins placed by automatic annotation (unreviewed entries).

Sub-pathway: sulfite from sulfate
Step 1 of 3: sulfate adenylyltransferase (EC 2.7.7.4); adenylyl-sulfate kinase (EC 2.7.1.25). Genes: cysC (ISF6_0265, A0A0K8P8I4)
  sulfate + ATP + H(+) = adenosine 5'-phosphosulfate + diphosphate [RHEA:18133]
  adenosine 5'-phosphosulfate + ATP = 3'-phosphoadenylyl sulfate + ADP + H(+) [RHEA:24152]

Pathway: hydrogen sulfide biosynthesis (sulfur metabolism) in Pseudideonella sakaiensis.
